Organism: Citrullus lanatus subsp. vulgaris cv. Charleston Gray
Source: WatermelonCyc enzyme list, placed on PMN pathways by enzyme name (computationally predicted pathway/genome database)

Reactions in order:
1. D-glucopyranose + ATP => D-glucopyranose 6-phosphate + ADP + H+ (EC 2.7.1.1, 2.7.1.2)
   enzyme: hexokinase, encoded by CLCG11G002080, CLCG11G002110, CLCG06G012740, CLCG03G016110, CLCG02G013020, CLCG01G018030, CLCG02G023040, CLCG03G013050, CLCG05G018300
2. α-D-glucose 6-phosphate <=> β-D-fructofuranose 6-phosphate (EC 5.3.1.9)
   enzyme: glucose-6-phosphate isomerase, encoded by CLCG08G011800, CLCG08G015170
3. L-glutamine + β-D-fructofuranose 6-phosphate <=> L-glutamate + D-glucosamine 6-phosphate (EC 2.6.1.16)
   no enzyme is linked to this step in the database
4. D-glucosamine 6-phosphate + acetyl-CoA => N-acetyl-D-glucosamine 6-phosphate + H+ + coenzyme A (EC 2.3.1.4)
   enzyme: glucosamine-6-phosphate acetyltransferase, encoded by CLCG10G018970
5. N-acetyl-D-glucosamine 6-phosphate => N-acetyl-α-D-glucosamine 1-phosphate (EC 5.4.2.3)
   enzyme: phosphoacetylglucosamine mutase, encoded by CLCG03G017340
6. UTP + N-acetyl-α-D-glucosamine 1-phosphate + H+ => UDP-N-acetyl-α-D-glucosamine + diphosphate (EC 2.7.7.23)
   enzyme: N-acetylglucosamine-1-phosphate uridyltransferase, encoded by CLCG01G025630

Genes (14): CLCG11G002080, CLCG11G002110, CLCG06G012740, CLCG03G016110, CLCG02G013020, CLCG01G018030, CLCG02G023040, CLCG03G013050, CLCG05G018300, CLCG08G011800, CLCG08G015170, CLCG10G018970, CLCG03G017340, CLCG01G025630

This is the pathway UDP-N-acetyl-D-glucosamine biosynthesis II

Identifier: UDPNACETYLGALSYN-PWY
Synonyms: UDP-N-acetylgalactosamine biosynthesis; hexosamine biosynthetic pathway
Pathway class: UDP-N-acetyl-D-glucosamine Biosynthesis
Evidence in the reference record: computational

Summary (from the reference record of this pathway):
General Information: UDP-N-acetyl-α-D-glucosamine (UDP-GlcNAc) plays an important role in protein and lipid glycosylation in eukaryotes. The glycans on cell surface glycoproteins are instrumental for cell-cell or cell-matrix interactions, although their exact function is poorly understood [PMID 8278542]. Asn (N)-linked glycans (N-glycans) are components of most membrane-associated and secreted proteins in eukaryotic cells. N-glycans are assembled by the initial step of the transfer of a synthesized dolichol-linked oligosaccharide precursor en bloc to a nascent polypeptide chain in the endoplasmic reticulum (see dolichyl-diphosphooligosaccharide biosynthesis) [PMID 17138701]. UDP-GlcNAc also involves the generation of glycosylphosphatidylinositol linkers for anchoring a variety of cell surface molecules to the plasma membrane. Glycosylphosphatidylinositol assembly initiates with the transfer of GlcNAc from UDP-GlcNAc to an L-1-phosphatidyl-inositol (see reaction an L-1-phosphatidyl-inositol + UDP-N-acetyl-α-D-glucosamine = a 6-(N-acetyl-α-D-glucosaminyl)-1-phosphatidyl-1D-myo-inositol + UDP + H+) [PMID 15772281], which is catalyzed by O-linked N-acetylglucosamine transferases (OGTs). OGT activity is required during gametogenesis and embryogenesis [PMID 12136030]. Generation of UDP-GlcNAc is possible by both de novo synthesis (this pathway) and salvage pathways, and the respective enzymes have been identified. In Arabidopsis, enzymes have been predicted to catalyze all the steps of this pathway, but their catalytic activities remain to be ascertained.
